Lysine biosynthesis in Candidatus Kinetoplastidibacterium crithidiae TCC036E
Subsystem of KBase model GCF_000340825.1, a genome-scale metabolic model of Candidatus Kinetoplastidibacterium crithidiae TCC036E. It holds 9 reactions and 5 genes.
The model file names no subsystems; reactions are grouped by the subsystem or pathway that their identifiers have in BiGG, VMH, KEGG or MetaCyc, so a group may be only a fragment of its pathway.

- 2-Oxoglutarate + L-2-Aminoadipate <-> L-Glutamate + 2-Oxoadipate in the cytosol. L-2-Aminoadipate:2-oxoglutarate aminotransferase (EC 2.6.1.39), encoded by CDEE_RS03590.
- L-2-Amino-6-oxopimelate -> H2O + H+ + tetrahydrodipicolinate in the cytosol. rxn03012 (EC 3.5.99.-), no gene assigned.
- CoA + N-Succinyl-L-2-amino-6-oxopimelate -> H2O + Succinyl-CoA + tetrahydrodipicolinate in the cytosol. Succinyl-CoA:2,3,4,5-tetrahydropyridine-2,6-dicarboxylate N-succinyltransferase (EC 2.3.1.117), encoded by CDEE_RS01270.
- H2O + N-Succinyl-L-2,6-diaminopimelate <-> Succinate + LL-2,6-Diaminopimelate in the cytosol. N-Succinyl-LL-2,6-diaminoheptanedioate amidohydrolase (EC 3.5.1.18), encoded by CDEE_RS01265.
- LL-2,6-Diaminopimelate <-> meso-2,6-Diaminopimelate in the cytosol. LL-2,6-Diaminoheptanedioate 2-epimerase (EC 5.1.1.7), encoded by CDEE_RS03520.
- H+ + meso-2,6-Diaminopimelate -> CO2 + L-Lysine in the cytosol. meso-2,6-diaminoheptanedioate carboxy-lyase (L-lysine-forming) (EC 4.1.1.20), encoded by CDEE_RS03635.
- ATP + meso-2,6-Diaminopimelate + UDP-N-acetylmuramoyl-L-alanyl-D-glutamate -> ADP + Phosphate + H+ + UDP-N-acetylmuramoyl-L-alanyl-D-gamma-glutamyl-meso-2-6-diaminopimelate in the cytosol. UDP-N-acetylmuramoyl-L-alanyl-D-glutamate:(L)-meso-2,6-diaminoheptanedioate gamma-ligase (ADP-forming) (EC 6.3.2.13), no gene assigned.
- ATP + Ala-Ala + UDP-N-acetylmuramoyl-L-alanyl-D-gamma-glutamyl-meso-2-6-diaminopimelate -> ADP + Phosphate + H+ + UDP-N-acetylmuramoyl-L-alanyl-D-glutamyl-6-carboxy-L-lysyl-D-alanyl- D-alanine in the cytosol. UDP-N-acetylmuramoyl-L-alanyl-D-glutamyl-meso-2,6-diaminoheptanedioate:D-alanyl-D-alanine ligase(ADP-forming) (EC 6.3.2.10, 6.3.2.15), no gene assigned.
- NADPH + H+ + Dihydrodipicolinate -> NADP + tetrahydrodipicolinate in the cytosol. 2,3,4,5-Tetrahydrodipicolinate:NADP+ oxidoreductase (EC 1.3.1.26), no gene assigned.

Genes: CDEE_RS03520, CDEE_RS03590, CDEE_RS03635, CDEE_RS01270, CDEE_RS01265